Ectoine biosynthesis in Martelella lutilitoris

Class: Amine and polyamine biosynthesis. Proteins placed by automatic annotation (unreviewed entries).

Sub-pathway: L-ectoine from L-aspartate 4-semialdehyde
Step 1 of 3: diaminobutyrate--2-oxoglutarate transaminase (EC 2.6.1.76). Genes: ectB (FF124_01515, A0A5C4JWN2)
  L-2,4-diaminobutanoate + 2-oxoglutarate = L-aspartate 4-semialdehyde + L-glutamate [RHEA:11160]
Step 2 of 3: diaminobutyrate acetyltransferase (EC 2.3.1.178). Genes: ectA (FF124_01510, A0A5C4JW32)
  L-2,4-diaminobutanoate + acetyl-CoA = (2S)-4-acetamido-2-aminobutanoate + CoA + H(+) [RHEA:16901]
Step 3 of 3: ectoine synthase (EC 4.2.1.108). Genes: ectC (FF124_01520, A0A5C4JWC2)
  (2S)-4-acetamido-2-aminobutanoate = L-ectoine + H2O [RHEA:17281]
